Ubiquinone biosynthesis in Cellulosilyticum lentocellum DSM 5427

Genome GCF_000178835.2 (Clostridia); 4 of 9 orthologous groups present.

- UbiA, 4-hydroxybenzoate polyprenyltransferase (COG0382; EC 2.5.1.39): CLOLE_RS02205 (WP_013655442.1, 311 aa), CLOLE_RS12600 (WP_013657505.1, 291 aa)
- UbiD, 3-polyprenyl-4-hydroxybenzoate decarboxylase catalytic subunit (COG0043; EC 4.1.1.98): CLOLE_RS12605 (WP_013657506.1, 609 aa)
- UbiX, 3-polyprenyl-4-hydroxybenzoate decarboxylase partner subunit (COG0163; EC 2.5.1.129): CLOLE_RS12595 (WP_013657504.1, 192 aa)
- UbiG, 2-polyprenyl-6-hydroxyphenol methylase (COG2227; EC 2.1.1.222): CLOLE_RS01725 (WP_013655351.1, 191 aa), CLOLE_RS02135 (WP_013655430.1, 267 aa), CLOLE_RS02140 (WP_013655431.1, 282 aa), CLOLE_RS08715 (WP_013656733.1, 378 aa), CLOLE_RS14725 (WP_013657929.1, 249 aa), CLOLE_RS17885 (WP_041713082.1, 259 aa)
Not found in this genome: UbiC (COG3161), UbiH (COG0654), AarF (COG0661), COQ7 (COG2941), COQ4 (COG5031)
